UMP biosynthesis via salvage pathway in Geodermatophilus obscurus

Class: Pyrimidine metabolism. Proteins placed by automatic annotation (unreviewed entries).

Sub-pathway: UMP from uracil
Step 1 of 1: uracil phosphoribosyltransferase (EC 2.4.2.9). Genes: SAMN05660359_02073 (A0A1I5FBQ8)
  UMP + diphosphate = 5-phospho-alpha-D-ribose 1-diphosphate + uracil [RHEA:13017]
